Mammaliicoccus lentus PT1482

Carbohydrate-active enzymes of this genome, by CAZy family (locus or protein name [GenBank protein]).
Taxonomy ID: 42858
Lineage: cellular organisms; Bacteria; Bacillati; Bacillota; Bacilli; Caryophanales; Staphylococcaceae; Mammaliicoccus
Glycoside Hydrolases (GH) in 24 proteins; GlycosylTransferases (GT) in 25 proteins; Carbohydrate Esterases (CE) in 1 proteins; Carbohydrate-Binding Modules (CBM) in 7 proteins

GH1 (6): ACP274_02170 [XRY54482.1]; ACP274_11625 [XRY53768.1]; ACP274_01295 (LacG) [XRY54322.1]; ACP274_12310 [XRY53902.1]; ACP274_12505 [XRY53938.1]; ACP274_12315 [XRY53903.1]
GH4 (4): ACP274_11660 [XRY53775.1]; ACP274_01820 [XRY54418.1]; ACP274_12445 [XRY53926.1]; ACP274_02200 [XRY54487.1]
GH13 (2): ACP274_03920 [XRY54809.1]; ACP274_00055 (TreC) [XRY54095.1]
GH32 (2): ACP274_01790 [XRY54413.1]; ACP274_04570 [XRY54932.1]
GH35 (1): ACP274_12385 [XRY53915.1]
GH73 (3): ACP274_03305 [XRY55341.1]; ACP274_09820 [XRY53430.1]; ACP274_05715 [XRY55120.1]
GH120 (1): ACP274_01010 [XRY54269.1]
GH170 (2): ACP274_03160 [XRY54663.1]; ACP274_02555 [XRY54556.1]
GHnc (3): ACP274_12235 [XRY53887.1]; ACP274_02085 [XRY54468.1]; ACP274_10190 [XRY53498.1]
GT2 (6): ACP274_09760 [XRY53418.1]; ACP274_00960 [XRY54260.1]; ACP274_09710 [XRY53408.1]; ACP274_08570 [XRY53187.1]; ACP274_08735 [XRY53219.1]; ACP274_11945 [XRY53832.1]
GT4 (9): ACP274_09690 [XRY53404.1]; ACP274_08395 [XRY53153.1]; ACP274_00805 (GtfA) [XRY54231.1]; ACP274_11975 [XRY53838.1]; ACP274_09700 [XRY53406.1]; ACP274_07455 (BshA) [XRY52979.1]; ACP274_09735 [XRY53413.1]; ACP274_11940 [XRY53831.1]; ACP274_11930 [XRY53829.1]
GT8 (1): ACP274_00810 (GtfB) [XRY54232.1]
GT26 (1): ACP274_09800 [XRY53426.1]
GT28 (2): ACP274_09990 [XRY53459.1]; ACP274_07665 [XRY53018.1]
GT51 (3): ACP274_05095 [XRY55034.1]; ACP274_05965 [XRY55168.1]; ACP274_07500 [XRY52987.1]
GT119 (3): ACP274_04350 [XRY54895.1]; ACP274_08940 [XRY53258.1]; ACP274_09370 [XRY53341.1]
CE9 (1): ACP274_05365 (NagA) [XRY55060.1]
CBM50 (3): ACP274_10470 [XRY53551.1]; ACP274_07315 [XRY52953.1]; ACP274_10725 [XRY53599.1]
CBM50+CBM50 (3): ACP274_04300 [XRY54885.1]; ACP274_03080 [XRY54647.1]; ACP274_10935 [XRY53639.1]
CBM50+CBM50+CBM50 (1): ACP274_03960 [XRY54817.1]